Biosynthesis of unsaturated fatty acids - Cytophaga hutchinsonii
KEGG pathway chu01040
Organism: Cytophaga hutchinsonii (Prokaryotes > Bacteria > Bacteroidota > Cytophaga)
The steps and any description are KEGG's general ones. This genome's genes are matched to them by orthology.
Class: Metabolism > Lipid metabolism

Reactions:
Stearoyl-CoA => Oleoyl-CoA. Stearoyl-CoA + 2 Ferrocytochrome b5 + Oxygen + 2 H+ <=> Oleoyl-CoA + 2 Ferricytochrome b5 + 2 H2O (R02222, EC 1.14.19.1). Catalysed by stearoyl-CoA desaturase (Delta-9 desaturase): CHU_1595, CHU_1686, CHU_1136.
Palmitoyl-CoA => Palmitoleoyl-CoA. Palmitoyl-CoA + 2 Ferrocytochrome b5 + Oxygen + 2 H+ <=> Palmitoleoyl-CoA + 2 Ferricytochrome b5 + 2 H2O (R12173, EC 1.14.19.1). Catalysed by stearoyl-CoA desaturase (Delta-9 desaturase): CHU_1595, CHU_1686, CHU_1136.
